# Nucleotide excision repair - Actinomyces lilanjuaniae
KEGG pathway alil03420
Organism: Actinomyces lilanjuaniae (Prokaryotes > Bacteria > Actinomycetota > Actinomyces)
Derived from the reference map by orthology, which does not show that the pathway is active here.
Only part of this genome's gene assignments is listed here.
Class: Genetic Information Processing > Replication and repair

Genes:
- polA (D5R93_07005): DNA polymerase I [K02335; EC 2.7.7.7]
- D5R93_09310: ATP-dependent DNA helicase UvrD2 [K03657; EC 5.6.2.4]
- D5R93_08480: excinuclease ABC subunit UvrA [K03701]
- uvrB (D5R93_06990): excinuclease ABC subunit B [K03702]
